Purine metabolism - Methyloradius palustris
KEGG pathway mpau00230
Organism: Methyloradius palustris (Prokaryotes > Bacteria > Betaproteobacteria > Methyloradius)
The steps and any description are KEGG's general ones. This genome's genes are matched to them by orthology.
Only part of this genome's gene assignments is listed here.
Class: Metabolism > Nucleotide metabolism

De novo purine biosynthesis, PRPP + glutamine => IMP (module M00048, complete in this genome):
1) 5-Phospho-alpha-D-ribose 1-diphosphate + L-Glutamine => 5-Phosphoribosylamine. 5-Phosphoribosylamine + Diphosphate + L-Glutamate <=> L-Glutamine + 5-Phospho-alpha-D-ribose 1-diphosphate + H2O (R01072, EC 2.4.2.14). Catalysed by amidophosphoribosyltransferase: purF (ZMTM_11480).
2) 5-Phosphoribosylamine => 5'-Phosphoribosylglycinamide. ATP + 5-Phosphoribosylamine + Glycine <=> ADP + Orthophosphate + 5'-Phosphoribosylglycinamide (R04144, EC 6.3.4.13). Catalysed by phosphoribosylamine---glycine ligase: purD (ZMTM_03250).
3) 5'-Phosphoribosylglycinamide => 5'-Phosphoribosyl-N-formylglycinamide. Formate + ATP + 5'-Phosphoribosylglycinamide <=> ADP + Orthophosphate + 5'-Phosphoribosyl-N-formylglycinamide (R06974, EC 6.3.1.21). Catalysed by phosphoribosylglycinamide formyltransferase 2: purT (ZMTM_15660).
4) 5'-Phosphoribosyl-N-formylglycinamide => 2-(Formamido)-N1-(5'-phosphoribosyl)acetamidine. ATP + 5'-Phosphoribosyl-N-formylglycinamide + L-Glutamine + H2O <=> ADP + Orthophosphate + 2-(Formamido)-N1-(5'-phosphoribosyl)acetamidine + L-Glutamate (R04463, EC 6.3.5.3). Catalysed by phosphoribosylformylglycinamidine synthase: purL (ZMTM_18290).
5) 2-(Formamido)-N1-(5'-phosphoribosyl)acetamidine => Aminoimidazole ribotide. ATP + 2-(Formamido)-N1-(5'-phosphoribosyl)acetamidine <=> ADP + Orthophosphate + Aminoimidazole ribotide (R04208, EC 6.3.3.1). Catalysed by phosphoribosylformylglycinamidine cyclo-ligase: purM (ZMTM_01940).
6) Aminoimidazole ribotide => 5-Carboxyamino-1-(5-phospho-D-ribosyl)imidazole. ATP + Aminoimidazole ribotide + HCO3- <=> ADP + Orthophosphate + 5-Carboxyamino-1-(5-phospho-D-ribosyl)imidazole (R07404, EC 6.3.4.18). Catalysed by 5-(carboxyamino)imidazole ribonucleotide synthase: purK (ZMTM_20850).
7) 5-Carboxyamino-1-(5-phospho-D-ribosyl)imidazole <=> 1-(5-Phospho-D-ribosyl)-5-amino-4-imidazolecarboxylate (R07405, EC 5.4.99.18). Catalysed by 5-(carboxyamino)imidazole ribonucleotide mutase: purE (ZMTM_20860).
8) 1-(5-Phospho-D-ribosyl)-5-amino-4-imidazolecarboxylate <=> 1-(5'-Phosphoribosyl)-5-amino-4-(N-succinocarboxamide)-imidazole. ATP + 1-(5-Phospho-D-ribosyl)-5-amino-4-imidazolecarboxylate + L-Aspartate <=> ADP + Orthophosphate + 1-(5'-Phosphoribosyl)-5-amino-4-(N-succinocarboxamide)-imidazole (R04591, EC 6.3.2.6). Catalysed by phosphoribosylaminoimidazole-succinocarboxamide synthase: purC (ZMTM_21150).
9) 1-(5'-Phosphoribosyl)-5-amino-4-(N-succinocarboxamide)-imidazole <=> 1-(5'-Phosphoribosyl)-5-amino-4-imidazolecarboxamide. 1-(5'-Phosphoribosyl)-5-amino-4-(N-succinocarboxamide)-imidazole <=> Fumarate + 1-(5'-Phosphoribosyl)-5-amino-4-imidazolecarboxamide (R04559, EC 4.3.2.2). Catalysed by adenylosuccinate lyase: purB (ZMTM_09170).
10) 1-(5'-Phosphoribosyl)-5-amino-4-imidazolecarboxamide => 1-(5'-Phosphoribosyl)-5-formamido-4-imidazolecarboxamide. 10-Formyltetrahydrofolate + 1-(5'-Phosphoribosyl)-5-amino-4-imidazolecarboxamide <=> Tetrahydrofolate + 1-(5'-Phosphoribosyl)-5-formamido-4-imidazolecarboxamide (R04560, EC 2.1.2.3). Catalysed by phosphoribosylaminoimidazolecarboxamide formyltransferase / IMP cyclohydrolase: purH (ZMTM_03260).
11) 1-(5'-Phosphoribosyl)-5-formamido-4-imidazolecarboxamide <=> IMP. IMP + H2O <=> 1-(5'-Phosphoribosyl)-5-formamido-4-imidazolecarboxamide (R01127, EC 3.5.4.10). Catalysed by phosphoribosylaminoimidazolecarboxamide formyltransferase / IMP cyclohydrolase: purH.

Guanine ribonucleotide biosynthesis, IMP => GDP,GTP (module M00050, complete in this genome):
1) IMP => Xanthosine 5'-phosphate. IMP + NAD+ + H2O <=> Xanthosine 5'-phosphate + NADH + H+ (R01130, EC 1.1.1.205). Catalysed by IMP dehydrogenase: guaB (ZMTM_10630).
2) Xanthosine 5'-phosphate => GMP. ATP + Xanthosine 5'-phosphate + Ammonia <=> AMP + Diphosphate + GMP (R01230, EC 6.3.5.2). Catalysed by GMP synthase (glutamine-hydrolysing): guaA (ZMTM_10620). Alternatively: ATP + Xanthosine 5'-phosphate + L-Glutamine + H2O <=> AMP + Diphosphate + GMP + L-Glutamate (R01231, EC 6.3.5.2). Catalysed by GMP synthase (glutamine-hydrolysing): guaA.
3) GMP <=> GDP. ATP + GMP <=> ADP + GDP (R00332, EC 2.7.4.8). Catalysed by guanylate kinase: gmk (ZMTM_00520).
4) GDP <=> GTP. ATP + GDP <=> ADP + GTP (R00330, EC 2.7.4.6). Catalysed by nucleoside-diphosphate kinase: ndk (ZMTM_15220).

Adenine ribonucleotide biosynthesis, IMP => ADP,ATP (module M00049, complete in this genome):
1) IMP => N6-(1,2-Dicarboxyethyl)-AMP. GTP + IMP + L-Aspartate <=> GDP + Orthophosphate + N6-(1,2-Dicarboxyethyl)-AMP (R01135, EC 6.3.4.4). Catalysed by adenylosuccinate synthase: purA (ZMTM_14850).
2) N6-(1,2-Dicarboxyethyl)-AMP => AMP. N6-(1,2-Dicarboxyethyl)-AMP <=> Fumarate + AMP (R01083, EC 4.3.2.2). Catalysed by adenylosuccinate lyase: purB.
3) AMP <=> ADP. ATP + AMP <=> 2 ADP (R00127, EC 2.7.4.3). Catalysed by adenylate kinase: adk (ZMTM_20480).
4) ADP <=> ATP. ATP + NDP <=> ADP + Nucleoside triphosphate (R00331, EC 2.7.4.6). Catalysed by nucleoside-diphosphate kinase: ndk.

Deoxyribonucleotide biosynthesis, ADP/GDP/CDP/UDP => dATP/dGTP/dCTP/dUTP (module M00053, complete in this genome):
1) ADP => dADP. dADP + Thioredoxin disulfide + H2O <=> Thioredoxin + ADP (R02017, EC 1.17.4.1). Catalysed by ribonucleoside-diphosphate reductase alpha chain: nrdA (ZMTM_07870), nrdJa (ZMTM_24340); ribonucleoside-diphosphate reductase beta chain: nrdB (ZMTM_07860).
2) dADP <=> dATP. ATP + dADP <=> ADP + dATP (R01137, EC 2.7.4.6). Catalysed by nucleoside-diphosphate kinase: ndk.
3) New starting compound: GDP => dGDP. dGDP + Thioredoxin disulfide + H2O <=> GDP + Thioredoxin (R02019, EC 1.17.4.1). Catalysed by ribonucleoside-diphosphate reductase alpha chain: nrdA, nrdJa; ribonucleoside-diphosphate reductase beta chain: nrdB.
4) dGDP <=> dGTP. ATP + dGDP <=> ADP + dGTP (R01857, EC 2.7.4.6). Catalysed by nucleoside-diphosphate kinase: ndk.
5) New starting compound: CDP => dCDP. dCDP + Thioredoxin disulfide + H2O <=> Thioredoxin + CDP (R02024, EC 1.17.4.1). Catalysed by ribonucleoside-diphosphate reductase alpha chain: nrdA, nrdJa; ribonucleoside-diphosphate reductase beta chain: nrdB.
6) dCDP => dCTP. ATP + dCDP <=> ADP + dCTP (R02326, EC 2.7.4.6). Catalysed by nucleoside-diphosphate kinase: ndk.
7) New starting compound: UDP => dUDP. dUDP + Thioredoxin disulfide + H2O <=> Thioredoxin + UDP (R02018, EC 1.17.4.1). Catalysed by ribonucleoside-diphosphate reductase alpha chain: nrdA, nrdJa; ribonucleoside-diphosphate reductase beta chain: nrdB.
8) dUDP => dUTP. ATP + dUDP <=> ADP + dUTP (R02331, EC 2.7.4.6). Catalysed by nucleoside-diphosphate kinase: ndk.

Adenine ribonucleotide degradation, AMP => Urate (module M00958, partly present):
1) AMP => IMP. Reaction R00181.
2) IMP => Inosine. IMP + H2O <=> Inosine + Orthophosphate (R01126, EC 3.1.3.5). Catalysed by 5'/3'-nucleotidase: surE (ZMTM_09120).
3) From the substrate of step 1: AMP => Adenosine. AMP + H2O <=> Adenosine + Orthophosphate (R00183, EC 3.1.3.5). Catalysed by 5'/3'-nucleotidase: surE.
4) Adenosine => Inosine. Adenosine + H2O <=> Inosine + Ammonia (R01560, EC 3.5.4.4). Catalysed by purine-nucleoside/S-methyl-5'-thioadenosine phosphorylase / adenosine deaminase: ZMTM_15090.
5) Inosine <=> Hypoxanthine. Inosine + Orthophosphate <=> Hypoxanthine + alpha-D-Ribose 1-phosphate (R01863, EC 2.4.2.1). Catalysed by purine-nucleoside/S-methyl-5'-thioadenosine phosphorylase / adenosine deaminase: ZMTM_15090; purine/pyrimidine-nucleoside phosphorylase: ZMTM_11330.
6) Hypoxanthine => Xanthine. Reaction R01768 or R01769.
7) Xanthine => Urate. Reaction R02103 or R02107.

Guanine ribonucleotide degradation, GMP => Urate (module M00959, partly present):
1) GMP => Guanosine. GMP + H2O <=> Guanosine + Orthophosphate (R01227, EC 3.1.3.5). Catalysed by 5'/3'-nucleotidase: surE.
2) Guanosine <=> Guanine. Guanosine + Orthophosphate <=> Guanine + alpha-D-Ribose 1-phosphate (R02147, EC 2.4.2.1). Catalysed by purine-nucleoside/S-methyl-5'-thioadenosine phosphorylase / adenosine deaminase: ZMTM_15090; purine/pyrimidine-nucleoside phosphorylase: ZMTM_11330.
3) Guanine => Xanthine. Reaction R01676.
4) Xanthine => Urate. Reaction R02103 or R02107.

Further reactions:
  D-Ribose 5-phosphate => 5-Phospho-alpha-D-ribose 1-diphosphate. ATP + D-Ribose 5-phosphate <=> AMP + 5-Phospho-alpha-D-ribose 1-diphosphate (R01049, EC 2.7.6.1). Catalysed by ribose-phosphate pyrophosphokinase: prs (ZMTM_07220).
  1-(5'-Phosphoribosyl)-5-amino-4-imidazolecarboxamide <=> 5-Amino-4-imidazolecarboxyamide. 1-(5'-Phosphoribosyl)-5-amino-4-imidazolecarboxamide + Diphosphate <=> 5-Amino-4-imidazolecarboxyamide + 5-Phospho-alpha-D-ribose 1-diphosphate (R04378, EC 2.4.2.7). Catalysed by adenine phosphoribosyltransferase: apt (ZMTM_22670).
  Hypoxanthine => IMP. IMP + Diphosphate <=> Hypoxanthine + 5-Phospho-alpha-D-ribose 1-diphosphate (R01132, EC 2.4.2.8). Catalysed by hypoxanthine phosphoribosyltransferase: ZMTM_15310.
  dAMP <=> dADP. ATP + dAMP <=> ADP + dADP (R01547, EC 2.7.4.3). Catalysed by adenylate kinase: adk.
  dAMP <=> Deoxyadenosine. dAMP + H2O <=> Deoxyadenosine + Orthophosphate (R02088, EC 3.1.3.5). Catalysed by 5'/3'-nucleotidase: surE.
  AMP <=> Adenine. AMP + Diphosphate <=> Adenine + 5-Phospho-alpha-D-ribose 1-diphosphate (R00190, EC 2.4.2.7). Catalysed by adenine phosphoribosyltransferase: apt.
  Adenosine <=> AMP. ATP + Adenosine <=> ADP + AMP (R00185, EC 2.7.1.20). Catalysed by adenosine kinase: ZMTM_04220.
  Adenosine <=> Adenine. Adenosine + Orthophosphate <=> Adenine + alpha-D-Ribose 1-phosphate (R01561, EC 2.4.2.1). Catalysed by purine-nucleoside/S-methyl-5'-thioadenosine phosphorylase / adenosine deaminase: ZMTM_15090; purine/pyrimidine-nucleoside phosphorylase: ZMTM_11330.
  Xanthine => Xanthosine 5'-phosphate. Xanthosine 5'-phosphate + Diphosphate <=> Xanthine + 5-Phospho-alpha-D-ribose 1-diphosphate (R02142, EC 2.4.2.8). Catalysed by hypoxanthine phosphoribosyltransferase: ZMTM_15310.
  Xanthosine 5'-phosphate => Xanthosine. Xanthosine 5'-phosphate + H2O <=> Xanthosine + Orthophosphate (R02719, EC 3.1.3.5). Catalysed by 5'/3'-nucleotidase: surE.
  Xanthosine <=> Xanthine. Xanthosine + Orthophosphate <=> Xanthine + alpha-D-Ribose 1-phosphate (R02297, EC 2.4.2.1). Catalysed by purine/pyrimidine-nucleoside phosphorylase: ZMTM_11330.
  Urea => HCO3- + Ammonia. Urea + 2 H2O <=> HCO3- + 2 Ammonia (R13420, EC 3.5.1.5). Catalysed by urease subunit alpha: ureC (ZMTM_22800); urease subunit beta: ureB (ZMTM_22810); urease subunit gamma: ureA (ZMTM_22820).
  P1,P4-Bis(5'-adenosyl)tetraphosphate => ADP. P1,P4-Bis(5'-adenosyl)tetraphosphate + H2O <=> 2 ADP (R00125, EC 3.6.1.41). Catalysed by bis(5'-nucleosyl)-tetraphosphatase (symmetrical): apaH_1 (ZMTM_04170).
  ATP => 3',5'-Cyclic AMP. ATP <=> 3',5'-Cyclic AMP + Diphosphate (R00089, EC 4.6.1.1). Catalysed by adenylate cyclase: ZMTM_02190, gidA (ZMTM_20230).
  Guanine => GMP. GMP + Diphosphate <=> Guanine + 5-Phospho-alpha-D-ribose 1-diphosphate (R01229, EC 2.4.2.8). Catalysed by hypoxanthine phosphoribosyltransferase: ZMTM_15310.
  dGTP => dGMP. dGTP + H2O <=> dGMP + Diphosphate (R01855, EC 3.6.1.-). Catalysed by XTP/dITP diphosphohydrolase: ZMTM_00470.
  dGMP <=> Deoxyguanosine. dGMP + H2O <=> Deoxyguanosine + Orthophosphate (R01968, EC 3.1.3.5). Catalysed by 5'/3'-nucleotidase: surE.
  dGMP <=> dGDP. ATP + dGMP <=> ADP + dGDP (R02090, EC 2.7.4.8). Catalysed by guanylate kinase: gmk.
  N6-Succino-2-amino-2'-deoxyadenylate => dZMP. N6-Succino-2-amino-2'-deoxyadenylate <=> dZMP + Fumarate (R12851, EC 4.3.2.2). Catalysed by adenylosuccinate lyase: purB.
  dZMP => dZDP. dZMP + ATP <=> dZDP + ADP (R12852, EC 2.7.4.8). Catalysed by guanylate kinase: gmk.
  dZDP => dZTP. dZDP + ATP <=> dZTP + ADP (R12853, EC 2.7.4.6). Catalysed by nucleoside-diphosphate kinase: ndk.
  dGTP => Deoxyguanosine. dGTP + H2O <=> Deoxyguanosine + Triphosphate (R01856, EC 3.1.5.1). Catalysed by dGTPase: ZMTM_23250.
  GTP => Guanosine 3'-diphosphate 5'-triphosphate. ATP + GTP <=> AMP + Guanosine 3'-diphosphate 5'-triphosphate (R00429, EC 2.7.6.5). Catalysed by GTP diphosphokinase / guanosine-3',5'-bis(diphosphate) 3'-diphosphatase: ZMTM_00540.
  Guanosine 3'-diphosphate 5'-triphosphate <=> Guanosine 3',5'-bis(diphosphate). Guanosine 3'-diphosphate 5'-triphosphate + H2O <=> Guanosine 3',5'-bis(diphosphate) + Orthophosphate (R03409, EC 3.6.1.11, 3.6.1.40). Catalysed by exopolyphosphatase / guanosine-5'-triphosphate,3'-diphosphate pyrophosphatase: ppx (ZMTM_01390).
  Guanosine 3',5'-bis(diphosphate) <=> GDP. Guanosine 3',5'-bis(diphosphate) + H2O <=> GDP + Diphosphate (R00336, EC 3.1.7.2). Catalysed by GTP diphosphokinase / guanosine-3',5'-bis(diphosphate) 3'-diphosphatase: ZMTM_00540.
  GTP => 3',5'-Cyclic GMP. GTP <=> 3',5'-Cyclic GMP + Diphosphate (R00434, EC 4.6.1.1). Catalysed by adenylate cyclase: ZMTM_02190, gidA.
  IDP <=> ITP. ATP + IDP <=> ADP + ITP (R00722, EC 2.7.4.6). Catalysed by nucleoside-diphosphate kinase: ndk.
  ITP => IMP. ITP + H2O <=> IMP + Diphosphate (R00720, EC 3.6.1.66). Catalysed by XTP/dITP diphosphohydrolase: ZMTM_00470.
  ADP-ribose => D-Ribose 5-phosphate. ADP-ribose + H2O <=> AMP + D-Ribose 5-phosphate (R01054, EC 3.6.1.13, 3.6.1.-). Catalysed by ADP-ribose diphosphatase: ZMTM_17640.
  alpha-D-Ribose 1-phosphate <=> D-Ribose 5-phosphate (R01057, EC 5.4.2.2). Catalysed by phosphoglucomutase: ZMTM_16780; phosphomannomutase / phosphoglucomutase: pgm (ZMTM_16740).
  XTP => Xanthosine 5'-phosphate. XTP + H2O <=> Xanthosine 5'-phosphate + Diphosphate (R02720, EC 3.6.1.66). Catalysed by XTP/dITP diphosphohydrolase: ZMTM_00470.
  dIDP <=> dITP. ATP + dIDP <=> ADP + dITP (R03530, EC 2.7.4.6). Catalysed by nucleoside-diphosphate kinase: ndk.
  dITP => 2'-Deoxyinosine 5'-phosphate. dITP + H2O <=> 2'-Deoxyinosine 5'-phosphate + Diphosphate (R03531, EC 3.6.1.66). Catalysed by XTP/dITP diphosphohydrolase: ZMTM_00470.
  3'-AMP => Adenosine. 3'-AMP + H2O <=> Adenosine + Orthophosphate (R01562, EC 3.1.3.6). Catalysed by 5'/3'-nucleotidase: surE.
  Guanosine 3'-phosphate => Guanosine. Guanosine 3'-phosphate + H2O <=> Guanosine + Orthophosphate (R02148, EC 3.1.3.6). Catalysed by 5'/3'-nucleotidase: surE.
  Sulfate => Adenylyl sulfate. ATP + Sulfate <=> Diphosphate + Adenylyl sulfate (R00529, EC 2.7.7.4). Catalysed by sulfate adenylyltransferase subunit 1: ZMTM_11660; sulfate adenylyltransferase subunit 2: cysD (ZMTM_11670).
  Adenylyl sulfate => 3'-Phosphoadenylyl sulfate. ATP + Adenylyl sulfate <=> ADP + 3'-Phosphoadenylyl sulfate (R00509, EC 2.7.1.25). Catalysed by adenylylsulfate kinase: cysC (ZMTM_05480).

Modules complete in this genome:
  De novo purine biosynthesis, PRPP + glutamine => IMP (M00048)
  Adenine ribonucleotide biosynthesis, IMP => ADP,ATP (M00049)
  Guanine ribonucleotide biosynthesis, IMP => GDP,GTP (M00050)
  Deoxyribonucleotide biosynthesis, ADP/GDP/CDP/UDP => dATP/dGTP/dCTP/dUTP (M00053)
  PRPP biosynthesis, ribose-5P => PRPP (M00005)
